Biotin metabolism in unclassified Prevotella (metagenomic species pangenome msp_0894)
Subsystem of Gut microbiome atlas model msp_0894, a genome-scale metabolic model of unclassified Prevotella (metagenomic species pangenome msp_0894). It holds 3 reactions.
The model file names no subsystems; reactions are grouped by the subsystem or pathway that their identifiers have in BiGG, VMH, KEGG or MetaCyc, so a group may be only a fragment of its pathway.

1. Biotin:CoA ligase (AMP-forming) (rxn00792), EC 6.2.1.11, 6.3.4.9, 6.3.4.10, 6.3.4.11, 6.3.4.15
   PPi + Biotinyl-5-AMP → ATP + H+ + BIOT  (cytosol)

2. 6-Carboxyhexanoyl-CoA:L-alanine C-carboxyhexanoyltransferase (rxn02297), EC 2.3.1.47
   L-Alanine + H+ + Pimeloyl-CoA → CoA + CO2 + 8-Amino-7-oxononanoate  (cytosol)

3. Biotinyl-5'-AMP:apo-[carboxylase] ligase (AMP-forming) (rxn06864), EC 6.3.4.9, 6.3.4.10, 6.3.4.11, 6.3.4.15
   Biotinyl-5-AMP + Apo-[carboxylase] → AMP + Holo-[carboxylase]  (cytosol)